Fatty acid biosynthesis in Clostridium thermobutyricum

Class: Lipid metabolism. Proteins placed by automatic annotation (unreviewed entries).

Member: beta-ketoacyl-[acyl-carrier-protein] synthase III (EC 2.3.1.180); branched-chain beta-ketoacyl-[acyl-carrier-protein] synthase (EC 2.3.1.300). Genes: fabH (HMPREF1092_00845, N9WEZ2)
  malonyl-[ACP] + acetyl-CoA + H(+) = 3-oxobutanoyl-[ACP] + CO2 + CoA [RHEA:12080]
  2-methylpropanoyl-CoA + malonyl-[ACP] + H(+) = 4-methyl-3-oxopentanoyl-[ACP] + CO2 + CoA [RHEA:42268]
  3-methylbutanoyl-CoA + malonyl-[ACP] + H(+) = 5-methyl-3-oxohexanoyl-[ACP] + CO2 + CoA [RHEA:42272]
  (2S)-2-methylbutanoyl-CoA + malonyl-[ACP] + H(+) = (4S)-4-methyl-3-oxohexanoyl-[ACP] + CO2 + CoA [RHEA:42276]
Member: 3-oxoacyl-[acyl-carrier-protein] reductase (EC 1.1.1.100). Genes: HMPREF1092_00849 (N9WFF5)
  a (3R)-hydroxyacyl-[ACP] + NADP(+) = a 3-oxoacyl-[ACP] + NADPH + H(+) [RHEA:17397]
Member: beta-ketoacyl-[acyl-carrier-protein] synthase I (EC 2.3.1.41); beta-ketoacyl-[acyl-carrier-protein] synthase II (EC 2.3.1.179). Genes: HMPREF1092_00850 (N9WEZ8)
  a fatty acyl-[ACP] + malonyl-[ACP] + H(+) = a 3-oxoacyl-[ACP] + holo-[ACP] + CO2 [RHEA:22836]
  (9Z)-hexadecenoyl-[ACP] + malonyl-[ACP] + H(+) = 3-oxo-(11Z)-octadecenoyl-[ACP] + holo-[ACP] + CO2 [RHEA:55040]
Other members. Genes: acpP (HMPREF1092_00993, N9Y0V0), acpP (HMPREF1092_00846, N9Y197), HMPREF1092_00851 (N9Y1A3)
